Fatty acid biosynthesis in Pseudodesulfovibrio piezophilus C1TLV30

Class: Lipid metabolism. Proteins placed by automatic annotation (unreviewed entries).

Member: enoyl-[acyl-carrier-protein] reductase (NADH) (EC 1.3.1.9). Genes: fabI (BN4_12149, M1WR87)
  a 2,3-saturated acyl-[ACP] + NAD(+) = a (2E)-enoyl-[ACP] + NADH + H(+) [RHEA:10240]
Member: beta-ketoacyl-[acyl-carrier-protein] synthase III (EC 2.3.1.180). Genes: fabH (BN4_11612, M1WSE6)
  malonyl-[ACP] + acetyl-CoA + H(+) = 3-oxobutanoyl-[ACP] + CO2 + CoA [RHEA:12080]
Member: 3-oxoacyl-[acyl-carrier-protein] reductase (EC 1.1.1.100). Genes: fabG (BN4_11611, M1WK22)
  a (3R)-hydroxyacyl-[ACP] + NADP(+) = a 3-oxoacyl-[ACP] + NADPH + H(+) [RHEA:17397]
Member: beta-ketoacyl-[acyl-carrier-protein] synthase I (EC 2.3.1.41); beta-ketoacyl-[acyl-carrier-protein] synthase II (EC 2.3.1.179). Genes: fabF (BN4_11609, M1WQ98)
  a fatty acyl-[ACP] + malonyl-[ACP] + H(+) = a 3-oxoacyl-[ACP] + holo-[ACP] + CO2 [RHEA:22836]
  (9Z)-hexadecenoyl-[ACP] + malonyl-[ACP] + H(+) = 3-oxo-(11Z)-octadecenoyl-[ACP] + holo-[ACP] + CO2 [RHEA:55040]
Other members. Genes: acpP (BN4_11610, M1WM20)
